Organism: Parasynechococcus marenigrum WH 8102, genome GCF_000195975.1 (Cyanobacteriota); 7 of 10 orthologous groups of one pathway present.

- ThrA, Homoserine dehydrogenase (COG0460; EC 1.1.1.3): TX72_RS03470 (WP_011127578.1, 435 aa)
  (1) L-homoserine + NAD(+) = L-aspartate 4-semialdehyde + NADH + H(+). (2) L-homoserine + NADP(+) = L-aspartate 4-semialdehyde + NADPH + H(+)
- MetA, Homoserine O-succinyltransferase (COG1897; EC 2.3.1.46): TX72_RS04190 (WP_011127715.1, 297 aa)
  L-homoserine + succinyl-CoA = O-succinyl-L-homoserine + CoA
- MetC, Cystathionine gamma-synthase (COG0626; EC 2.5.1.48): TX72_RS03285 (WP_011127541.1, 483 aa), TX72_RS03290 (WP_011127542.1, 380 aa)
  O-succinyl-L-homoserine + L-cysteine = L,L-cystathionine + succinate + H(+)
- MET17, O-acetylhomoserine sulfhydrylase (COG2873; EC 2.5.1.49): TX72_RS04195 (WP_011127716.1, 438 aa)
  O-acetyl-L-homoserine + methanethiol = L-methionine + acetate + H(+)
- MetH1, Methionine synthase I (cobalamin-dependent), methyltransferase domain (COG0646; EC 2.1.1.13): TX72_RS06205 (WP_011128102.1, 1209 aa)
  (6S)-5-methyl-5,6,7,8-tetrahydrofolate + L-homocysteine = (6S)-5,6,7,8-tetrahydrofolate + L-methionine
- MetH2, Methionine synthase I, cobalamin-binding domain (COG1410; EC 2.1.1.13): TX72_RS06205 (WP_011128102.1, 1209 aa)
  (6S)-5-methyl-5,6,7,8-tetrahydrofolate + L-homocysteine = (6S)-5,6,7,8-tetrahydrofolate + L-methionine
- MetK, S-adenosylmethionine synthetase (COG0192; EC 2.5.1.6): TX72_RS10005 (WP_011128845.1, 419 aa)
  L-methionine + ATP + H2O = S-adenosyl-L-methionine + phosphate + diphosphate
Not found in this genome: MET2 (COG2021), MetE (COG0620), MetK2 (COG1812)

Pathway or system: Methionine biosynthesis.
